Virion - Lassa virus and SFTS virus - Daphnia pulex (common water flea)
KEGG pathway dpx03273
Organism: Daphnia pulex (common water flea) (Eukaryotes > Animals > other Arthropods > Crustaceans)
Genes are placed on KEGG's reference pathway by orthology. The organism may not use every step.
Class: Genetic Information Processing > Information processing in viruses

Genes:
* DAPPUDRAFT_303532: hypothetical protein [K06528]
* DAPPUDRAFT_300674: hypothetical protein [K06265]
* DAPPUDRAFT_306188: hypothetical protein [K10352]
